NAD biosynthesis in endosymbiont of Acanthamoeba UWC8

Genome GCF_000730245.1 (Alphaproteobacteria); 4 of 9 orthologous groups present.

- PncB, Nicotinate phosphoribosyltransferase (COG1488; EC 6.3.4.21): I862_RS01295 (WP_038538065.1, 461 aa)
- NadD, Nicotinate mononucleotide adenylyltransferase (COG1057; EC 2.7.7.18): I862_RS08705 (WP_052646438.1, 107 aa)
- NadE, NAD+ synthase (COG0171; EC 6.3.1.5): I862_RS06485 (WP_038540285.1, 535 aa)
- PncC, Nicotinamide mononucleotide deamidase (COG1546; EC 3.5.1.42): I862_RS05305 (WP_038539730.1, 162 aa)
Not found in this genome: NadB (COG0029), NadA (COG0379), NadC (COG0157), NadR (COG1056), NadR3 (COG3172)
